MapMan bin: Cell wall organisation > cutin and suberin > cuticular lipid formation > alkane-forming pathway > CER1-CER3 alkane-forming complex > electron supply module > NADH:cytochrome-b5 reductase (CBR)
Species: Selaginella moellendorffii
Database: MapMan bin assignment (PLAZA 5.0)
Identifier: 21.9.1.7.1.3.1
Parent bin: Cell wall organisation > cutin and suberin > cuticular lipid formation > alkane-forming pathway > CER1-CER3 alkane-forming complex > electron supply module

Genes assigned to this bin (1):
- SMO331G0069
